# Lipoic acid metabolism - Brucella sp. 2002734562
KEGG pathway bru00785
Organism: Brucella sp. 2002734562 (Prokaryotes > Bacteria > Alphaproteobacteria > Brucella)
Derived from the reference map by orthology, which does not show that the pathway is active here.
Class: Metabolism > Metabolism of cofactors and vitamins

## Pyruvate oxidation, pyruvate => acetyl-CoA (module M00307, complete in this genome)
Step 1: Pyruvate + Thiamin diphosphate => 2-(alpha-Hydroxyethyl)thiamine diphosphate. Pyruvate + Thiamin diphosphate <=> 2-(alpha-Hydroxyethyl)thiamine diphosphate + CO2 (R00014, EC 1.2.4.1). Catalysed by pyruvate dehydrogenase E1 component subunit alpha: BFS01_05490; pyruvate dehydrogenase E1 component subunit beta: BFS01_05485.
Step 2: 2-(alpha-Hydroxyethyl)thiamine diphosphate + Enzyme N6-(lipoyl)lysine <=> [Dihydrolipoyllysine-residue acetyltransferase] S-acetyldihydrolipoyllysine + Thiamin diphosphate (R03270, EC 1.2.4.1). Catalysed by pyruvate dehydrogenase E1 component subunit alpha: BFS01_05490; pyruvate dehydrogenase E1 component subunit beta: BFS01_05485.
Step 3: [Dihydrolipoyllysine-residue acetyltransferase] S-acetyldihydrolipoyllysine => Acetyl-CoA + Enzyme N6-(dihydrolipoyl)lysine. Acetyl-CoA + Enzyme N6-(dihydrolipoyl)lysine <=> CoA + [Dihydrolipoyllysine-residue acetyltransferase] S-acetyldihydrolipoyllysine (R02569, EC 2.3.1.12). Catalysed by pyruvate dehydrogenase E2 component (dihydrolipoyllysine-residue acetyltransferase): BFS01_05480, BFS01_10570.
- Alternative to steps 1-3: Pyruvate => Acetyl-CoA. Pyruvate + CoA + NAD+ <=> Acetyl-CoA + CO2 + NADH + H+ (R00209, EC 1.2.1.104). Catalysed by pyruvate dehydrogenase E1 component subunit alpha: BFS01_05490; pyruvate dehydrogenase E1 component subunit beta: BFS01_05485; dihydrolipoyl dehydrogenase: BFS01_05475, BFS01_09150, BFS01_13760; pyruvate dehydrogenase E2 component (dihydrolipoyllysine-residue acetyltransferase): BFS01_05480, BFS01_10570.
Step 4: Enzyme N6-(dihydrolipoyl)lysine <=> Enzyme N6-(lipoyl)lysine. Enzyme N6-(dihydrolipoyl)lysine + NAD+ <=> Enzyme N6-(lipoyl)lysine + NADH + H+ (R07618, EC 1.8.1.4). Catalysed by dihydrolipoyl dehydrogenase: BFS01_05475, BFS01_09150, BFS01_13760.

## Lipoic acid biosynthesis, plants and bacteria, octanoyl-ACP => dihydrolipoyl-E2/H (module M00881, complete in this genome)
Step 1: Octanoyl-[acp] => [Lipoyl-carrier protein E2]-N6-octanoyl-L-lysine. Octanoyl-[acp] + Lipoyl-carrier protein E2 <=> [Lipoyl-carrier protein E2]-N6-octanoyl-L-lysine + Acyl-carrier protein (R12427, EC 2.3.1.181). Catalysed by lipoyl(octanoyl) transferase: BFS01_13455.
Step 2: [Lipoyl-carrier protein E2]-N6-octanoyl-L-lysine => Enzyme N6-(dihydrolipoyl)lysine. [Lipoyl-carrier protein E2]-N6-octanoyl-L-lysine + [Fe-S] cluster scaffold protein carrying a [4Fe-4S]2+ cluster + 2 S-Adenosyl-L-methionine + 2 Reduced [2Fe-2S] ferredoxin + 8 H+ <=> Enzyme N6-(dihydrolipoyl)lysine + [Fe-S] cluster scaffold protein + 2 Hydrogen sulfide + 4 Fe2+ + 2 L-Methionine + 2 5'-Deoxyadenosine + 2 Oxidized [2Fe-2S] ferredoxin (R12423, EC 2.8.1.8). Catalysed by lipoyl synthase: BFS01_05465.
Step 3: From the substrate of step 1: Octanoyl-[acp] => [Glycine cleavage system H]-N6-octanoyl-L-lysine. Octanoyl-[acp] + Glycine cleavage system H <=> [Glycine cleavage system H]-N6-octanoyl-L-lysine + Acyl-carrier protein (R12428, EC 2.3.1.181). Catalysed by lipoyl(octanoyl) transferase: BFS01_13455.
Step 4: [Glycine cleavage system H]-N6-octanoyl-L-lysine => Dihydrolipoylprotein. [Glycine cleavage system H]-N6-octanoyl-L-lysine + [Fe-S] cluster scaffold protein carrying a [4Fe-4S]2+ cluster + 2 S-Adenosyl-L-methionine + 2 Reduced [2Fe-2S] ferredoxin + 8 H+ <=> Dihydrolipoylprotein + [Fe-S] cluster scaffold protein + 2 Hydrogen sulfide + 4 Fe2+ + 2 L-Methionine + 2 5'-Deoxyadenosine + 2 Oxidized [2Fe-2S] ferredoxin (R12424, EC 2.8.1.8). Catalysed by lipoyl synthase: BFS01_05465.

## Glycine cleavage system (module M00621, complete in this genome)
Step 1: Glycine + Lipoylprotein <=> [Protein]-S8-aminomethyldihydrolipoyllysine + CO2 (R03425, EC 1.4.4.2). Catalysed by glycine cleavage system P protein (glycine dehydrogenase): BFS01_12835.
Step 2: [Protein]-S8-aminomethyldihydrolipoyllysine + Tetrahydrofolate <=> Dihydrolipoylprotein + 5,10-Methylenetetrahydrofolate + Ammonia (R04125, EC 2.1.2.10). Catalysed by glycine cleavage system T protein (aminomethyltransferase): BFS01_12825.
Step 3: Dihydrolipoylprotein <=> Lipoylprotein. Dihydrolipoylprotein + NAD+ <=> Lipoylprotein + NADH + H+ (R03815, EC 1.8.1.4). Catalysed by dihydrolipoyl dehydrogenase: BFS01_05475, BFS01_09150, BFS01_13760.
Step 4: From the substrate of step 2: Glycine + Tetrahydrofolate => Ammonia + 5,10-Methylenetetrahydrofolate. Glycine + Tetrahydrofolate + NAD+ <=> 5,10-Methylenetetrahydrofolate + Ammonia + CO2 + NADH + H+ (R01221, EC 1.4.1.27). Catalysed by glycine cleavage system P protein (glycine dehydrogenase): BFS01_12835; dihydrolipoyl dehydrogenase: BFS01_05475, BFS01_09150, BFS01_13760; glycine cleavage system T protein (aminomethyltransferase): BFS01_12825; glycine cleavage system H protein: BFS01_12830.

## Further reactions
- Links Enzyme N6-(dihydrolipoyl)lysine + 2-Methylpropanoyl-CoA and [Dihydrolipoyllysine-residue (2-methylpropanoyl)transferase] S-(2-methylpropanoyl)dihydrolipoyllysine. 2-Methylpropanoyl-CoA + Enzyme N6-(dihydrolipoyl)lysine <=> CoA + [Dihydrolipoyllysine-residue (2-methylpropanoyl)transferase] S-(2-methylpropanoyl)dihydrolipoyllysine (R02662, EC 2.3.1.168). Catalysed by 2-oxoisovalerate dehydrogenase E2 component (dihydrolipoyl transacylase): BFS01_13765.
- Links Enzyme N6-(dihydrolipoyl)lysine + (S)-2-Methylbutanoyl-CoA and [Dihydrolipoyllysine-residue (2-methylpropanoyl)transferase] S-(2-methylbutanoyl)dihydrolipoyllysine. (S)-2-Methylbutanoyl-CoA + Enzyme N6-(dihydrolipoyl)lysine <=> CoA + [Dihydrolipoyllysine-residue (2-methylpropanoyl)transferase] S-(2-methylbutanoyl)dihydrolipoyllysine (R03174, EC 2.3.1.168). Catalysed by 2-oxoisovalerate dehydrogenase E2 component (dihydrolipoyl transacylase): BFS01_13765.
- Links Enzyme N6-(dihydrolipoyl)lysine + 3-Methylbutanoyl-CoA and [Dihydrolipoyllysine-residue (2-methylpropanoyl)transferase] S-(3-methylbutanoyl)dihydrolipoyllysine. 3-Methylbutanoyl-CoA + Enzyme N6-(dihydrolipoyl)lysine <=> CoA + [Dihydrolipoyllysine-residue (2-methylpropanoyl)transferase] S-(3-methylbutanoyl)dihydrolipoyllysine (R04097, EC 2.3.1.168). Catalysed by 2-oxoisovalerate dehydrogenase E2 component (dihydrolipoyl transacylase): BFS01_13765.
- 2-Oxoglutarate + Thiamin diphosphate => 3-Carboxy-1-hydroxypropyl-ThPP. 2-Oxoglutarate + Thiamin diphosphate <=> 3-Carboxy-1-hydroxypropyl-ThPP + CO2 (R00621, EC 1.2.4.2). Catalysed by 2-oxoglutarate dehydrogenase E1 component: BFS01_09175.
- 3-Carboxy-1-hydroxypropyl-ThPP + Enzyme N6-(lipoyl)lysine <=> [Dihydrolipoyllysine-residue succinyltransferase] S-succinyldihydrolipoyllysine + Thiamin diphosphate (R03316, EC 1.2.4.2). Catalysed by 2-oxoglutarate dehydrogenase E1 component: BFS01_09175.
- Links Thiamin diphosphate + 3-Methyl-2-oxobutanoic acid and 2-Methyl-1-hydroxypropyl-ThPP. 3-Methyl-2-oxobutanoic acid + Thiamin diphosphate <=> 2-Methyl-1-hydroxypropyl-ThPP + CO2 (R07599, EC 1.2.4.4). Catalysed by 2-oxoisovalerate dehydrogenase E1 component subunit alpha: BFS01_13775; 2-oxoisovalerate dehydrogenase E1 component subunit beta: BFS01_13770; 2-oxoisovalerate dehydrogenase E1 component: BFS01_10565, BFS01_15290.
- Links 2-Methyl-1-hydroxypropyl-ThPP + Enzyme N6-(lipoyl)lysine and Thiamin diphosphate + [Dihydrolipoyllysine-residue (2-methylpropanoyl)transferase] S-(2-methylpropanoyl)dihydrolipoyllysine. 2-Methyl-1-hydroxypropyl-ThPP + Enzyme N6-(lipoyl)lysine <=> [Dihydrolipoyllysine-residue (2-methylpropanoyl)transferase] S-(2-methylpropanoyl)dihydrolipoyllysine + Thiamin diphosphate (R07600, EC 1.2.4.4). Catalysed by 2-oxoisovalerate dehydrogenase E1 component subunit alpha: BFS01_13775; 2-oxoisovalerate dehydrogenase E1 component subunit beta: BFS01_13770; 2-oxoisovalerate dehydrogenase E1 component: BFS01_10565, BFS01_15290.
- Links Thiamin diphosphate + 4-Methyl-2-oxopentanoate and 3-Methyl-1-hydroxybutyl-ThPP. 4-Methyl-2-oxopentanoate + Thiamin diphosphate <=> 3-Methyl-1-hydroxybutyl-ThPP + CO2 (R07601, EC 1.2.4.4). Catalysed by 2-oxoisovalerate dehydrogenase E1 component subunit alpha: BFS01_13775; 2-oxoisovalerate dehydrogenase E1 component subunit beta: BFS01_13770; 2-oxoisovalerate dehydrogenase E1 component: BFS01_10565, BFS01_15290.
- Links 3-Methyl-1-hydroxybutyl-ThPP + Enzyme N6-(lipoyl)lysine and Thiamin diphosphate + [Dihydrolipoyllysine-residue (2-methylpropanoyl)transferase] S-(3-methylbutanoyl)dihydrolipoyllysine. 3-Methyl-1-hydroxybutyl-ThPP + Enzyme N6-(lipoyl)lysine <=> [Dihydrolipoyllysine-residue (2-methylpropanoyl)transferase] S-(3-methylbutanoyl)dihydrolipoyllysine + Thiamin diphosphate (R07602, EC 1.2.4.4). Catalysed by 2-oxoisovalerate dehydrogenase E1 component subunit alpha: BFS01_13775; 2-oxoisovalerate dehydrogenase E1 component subunit beta: BFS01_13770; 2-oxoisovalerate dehydrogenase E1 component: BFS01_10565, BFS01_15290.
- Links Thiamin diphosphate + (S)-3-Methyl-2-oxopentanoic acid and 2-Methyl-1-hydroxybutyl-ThPP. (S)-3-Methyl-2-oxopentanoic acid + Thiamin diphosphate <=> 2-Methyl-1-hydroxybutyl-ThPP + CO2 (R07603, EC 1.2.4.4). Catalysed by 2-oxoisovalerate dehydrogenase E1 component subunit alpha: BFS01_13775; 2-oxoisovalerate dehydrogenase E1 component subunit beta: BFS01_13770; 2-oxoisovalerate dehydrogenase E1 component: BFS01_10565, BFS01_15290.
- Links 2-Methyl-1-hydroxybutyl-ThPP + Enzyme N6-(lipoyl)lysine and Thiamin diphosphate + [Dihydrolipoyllysine-residue (2-methylpropanoyl)transferase] S-(2-methylbutanoyl)dihydrolipoyllysine. 2-Methyl-1-hydroxybutyl-ThPP + Enzyme N6-(lipoyl)lysine <=> [Dihydrolipoyllysine-residue (2-methylpropanoyl)transferase] S-(2-methylbutanoyl)dihydrolipoyllysine + Thiamin diphosphate (R07604, EC 1.2.4.4). Catalysed by 2-oxoisovalerate dehydrogenase E1 component subunit alpha: BFS01_13775; 2-oxoisovalerate dehydrogenase E1 component subunit beta: BFS01_13770; 2-oxoisovalerate dehydrogenase E1 component: BFS01_10565, BFS01_15290.
- [Dihydrolipoyllysine-residue succinyltransferase] S-glutaryldihydrolipoyllysine => Enzyme N6-(dihydrolipoyl)lysine + Glutaryl-CoA. Glutaryl-CoA + Enzyme N6-(dihydrolipoyl)lysine <=> CoA + [Dihydrolipoyllysine-residue succinyltransferase] S-glutaryldihydrolipoyllysine (R02571, EC 2.3.1.61). Catalysed by 2-oxoglutarate dehydrogenase E2 component (dihydrolipoamide succinyltransferase): BFS01_09170.
- [Dihydrolipoyllysine-residue succinyltransferase] S-succinyldihydrolipoyllysine => Succinyl-CoA + Enzyme N6-(dihydrolipoyl)lysine. Succinyl-CoA + Enzyme N6-(dihydrolipoyl)lysine <=> CoA + [Dihydrolipoyllysine-residue succinyltransferase] S-succinyldihydrolipoyllysine (R02570, EC 2.3.1.61). Catalysed by 2-oxoglutarate dehydrogenase E2 component (dihydrolipoamide succinyltransferase): BFS01_09170.

## Modules complete in this genome
- Glycine cleavage system (M00621)
- Pyruvate oxidation, pyruvate => acetyl-CoA (M00307)
- Lipoic acid biosynthesis, plants and bacteria, octanoyl-ACP => dihydrolipoyl-E2/H (M00881)
